A KEGG organism pathway
Organism: Delphinapterus leucas (beluga whale) (Eukaryotes > Animals > Mammals > Artiodactyla)
Projected from a reference pathway through KEGG orthologs, so not all of it need apply to this organism.

## Interactions and regulation (reference wiring, genes placed by orthology)
- LAMA1/LAMA2 binds DAG1.
- DAG1 binds DAG1.
- SSPN binds the complex of SGCD + SGCG/SGCZ + SGCB + SGCA/SGCE.
- The complex of SGCD + SGCG/SGCZ + SGCB + SGCA/SGCE binds DAG1.
- DMD binds DAG1.
- CAV3 binds NOS1.
- NOS1 binds the complex of SNTA1/SNTB1/SNTB2 + DTNA + DMD.
- Calcium cation activates RYR2.
- CDH2 binds CDH2.
- CTNNB1 activates TCF7 group (TCF7, TCF7L1, TCF7L2, LEF1).
- JUP activates TCF7 group.
- DSC2 has lost its interaction with DSC2.
- DSG2 has lost its interaction with DSG2.
- DSC2 has lost its interaction with DSG2.
- GJA1 binds GJA1.
- DSG2 has lost its interaction with DSC2.

## Genes
- LAMA1 (111163079): laminin subunit alpha-1 isoform X1 [K05637]
- RYR2 (111163908): ryanodine receptor 2 isoform X1 [K04962]
- ACTN2 (111163929): alpha-actinin-2 [K21073]
- ITGA9 (111164302): integrin alpha-9 [K06585]
- CACNA2D1 (111164625): voltage-dependent calcium channel subunit alpha-2/delta-1 isoform X1 [K04858]
- GJA1 (111165190): gap junction alpha-1 protein [K07372]
- SNTB1 (111165200): beta-1-syntrophin isoform X1 [K24064]
- TCF7L1 (111165393): transcription factor 7-like 1 isoform X1 [K04490]
- CTNNA2 (111165399): catenin alpha-2 [K05691]
- SGCA (111166290): alpha-sarcoglycan [K12565]
- CACNB1 (111166330): voltage-dependent L-type calcium channel subunit beta-1 isoform X1 [K04862]
- ITGA3 (111166388): integrin alpha-3 isoform X1 [K06482]
- JUP (111166398): junction plakoglobin [K10056]
- LMNA (111167038): lamin isoform X1 [K12641]
- LAMA2 (111168261): laminin subunit alpha-2 [K05637]
- CACNA1S (111168340): voltage-dependent L-type calcium channel subunit alpha-1S [K04857]
- DMD (111168402): dystrophin isoform X1 [K10366]
- CTNNB1 (111169438): catenin beta-1 [K02105]
- CACNA1F (111169490): voltage-dependent L-type calcium channel subunit alpha-1F isoform X1 [K04853]
- SGCB (111169866): beta-sarcoglycan [K12566]
- CAV3 (111169961): caveolin-3 [K12959]
- ITGA2B (111170236): integrin alpha-IIb [K06476]
- ACTB (111170344): actin, cytoplasmic 1 [K05692]
- EMD (111170610): emerin isoform X1 [K12569]
- LEF1 (111171490): lymphoid enhancer-binding factor 1 isoform X1 [K04492]
- ITGA4 (111171621): integrin alpha-4 isoform X1 [K06483]
- ITGAV (111171639): integrin alpha-V isoform X1 [K06487]
- ITGB5 (111171786): integrin beta-5 [K06588]
- DES (111171858): desmin [K07610]
- TCF7L2 (111172300): transcription factor 7-like 2 isoform X1 [K04491]
- CACNB4 (111172760): voltage-dependent L-type calcium channel subunit beta-4 isoform X1 [K04865]
- ITGA6 (111172869): integrin alpha-6 isoform X1 [K06485]
- ITGB6 (111172949): integrin beta-6 isoform X1 [K06589]
- SLC8A3 (111173015): sodium/calcium exchanger 3 [K05849]
- SGCZ (111173575): zeta-sarcoglycan [K27062]
- ITGA7 (111173908): integrin alpha-7 isoform X1 [K06583]
- ITGA5 (111173917): integrin alpha-5 [K06484]
- ITGB7 (111173950): integrin beta-7 isoform X1 [K06590]
- CACNB3 (111174049): voltage-dependent L-type calcium channel subunit beta-3 isoform X1 [K04864]
- CACNA2D3 (111174274): voltage-dependent calcium channel subunit alpha-2/delta-3 isoform X2 [K04860]
- CACNA1D (111174277): voltage-dependent L-type calcium channel subunit alpha-1D isoform X1 [K04851]
- CACNA2D2 (111174353): voltage-dependent calcium channel subunit alpha-2/delta-2 isoform X1 [K04859]
- DAG1 (111174393): dystroglycan [K06265]
- SLC8A1 (111174840): sodium/calcium exchanger 1 isoform X1 [K05849]
- SGCG (111175161): gamma-sarcoglycan [K12564]
- PKP2 (111176537): plakophilin-2 isoform X1 [K12642]
- CACNA2D4 (111176547): voltage-dependent calcium channel subunit alpha-2/delta-4 [K04861]
- CACNA1C (111176594): voltage-dependent L-type calcium channel subunit alpha-1C [K04850]
- SSPN (111176859): sarcospan isoform X1 [K22194]
- ITGA11 (111177762): integrin alpha-11 [K06587]
- ITGB1 (111178037): integrin beta-1 [K05719]
- ITGA8 (111178094): integrin alpha-8 isoform X1 [K06584]
- CACNB2 (111178115): voltage-dependent L-type calcium channel subunit beta-2 isoform X1 [K04863]
- 111178986: LOW QUALITY PROTEIN: catenin alpha-1-like [K05691]
- SNTB2 (111179587): beta-2-syntrophin [K24064]
- ITGA10 (111179935): integrin alpha-10 [K06586]
- SLC8A2 (111180685): sodium/calcium exchanger 2 [K05849]
- CACNG8 (111180996): voltage-dependent calcium channel gamma-8 subunit [K04873]
- CACNG7 (111181016): voltage-dependent calcium channel gamma-7 subunit [K04872]
- CACNG6 (111181019): voltage-dependent calcium channel gamma-6 subunit isoform X1 [K04871]
- SGCE (111181122): epsilon-sarcoglycan isoform X1 [K27061]
- DSP (111181341): desmoplakin isoform X1 [K10381]
- CDH2 (111181495): cadherin-2 isoform X1 [K06736]
- DSC2 (111181497): desmocollin-2 isoform X1 [K07601]
- DSG2 (111181498): desmoglein-2 [K07597]
- DTNA (111181513): dystrobrevin alpha isoform X1 [K26998]
- ITGB8 (111181944): integrin beta-8 [K06591]
- ATP2A1 (111182199): sarcoplasmic/endoplasmic reticulum calcium ATPase 1 isoform X1 [K05853; EC 7.2.2.10]
- CACNG3 (111182231): voltage-dependent calcium channel gamma-3 subunit isoform X1 [K04868]
- TCF7 (111182442): transcription factor 7 isoform X1 [K02620]
- CTNNA1 (111182500): catenin alpha-1 [K05691]
- ITGB3 (111182589): integrin beta-3 isoform X1 [K06493]
- ACTG1 (111182710): actin, cytoplasmic 2 [K05692]
- ITGB4 (111182817): integrin beta-4 isoform X1 [K06525]
- CACNG5 (111182918): voltage-dependent calcium channel gamma-5 subunit isoform X1 [K04870]
- CACNG4 (111182919): voltage-dependent calcium channel gamma-4 subunit isoform X1 [K04869]
- CACNG1 (111182970): voltage-dependent calcium channel gamma-1 subunit [K04866]
- SGCD (111183148): delta-sarcoglycan isoform X1 [K12563]
- CTNNA3 (111183426): catenin alpha-3 isoform X1 [K05691]
- ACTN3 (111183701): alpha-actinin-3 isoform X1 [K21073]
- SNTA1 (111184279): alpha-1-syntrophin [K24063]
- ATP2A3 (111185895): sarcoplasmic/endoplasmic reticulum calcium ATPase 3 isoform X1 [K05853; EC 7.2.2.10]
- ITGA2 (111186789): integrin alpha-2 [K06481]
- ITGA1 (111186810): integrin alpha-1 [K06480]
- ATP2A2 (111186914): sarcoplasmic/endoplasmic reticulum calcium ATPase 2 [K05853; EC 7.2.2.10]
- NOS1 (111186931): nitric oxide synthase, brain isoform X1 [K13240; EC 1.14.13.39]
- CACNG2 (111187803): voltage-dependent calcium channel gamma-2 subunit [K04867]

## Compounds on the reference map, across all species
Calcium cation; Sodium cation

The pathway described above: Arrhythmogenic right ventricular cardiomyopathy - Delphinapterus leucas (beluga whale)
KEGG pathway dle05412
Class: Human Diseases > Cardiovascular disease

Arrhythmogenic right ventricular cardiomyopathy (ARVC) is an inherited heart muscle disease that may result in arrhythmia, heart failure, and sudden death. The hallmark pathological findings are progressive myocyte loss and fibrofatty replacement, with a predilection for the right ventricle. A number of genetic studies have identified mutations in various components of the cardiac desmosome that have important roles in the pathogenesis of ARVC. Disruption of desmosomal function by defective proteins might lead to death of myocytes under mechanical stress. The myocardial injury may be accompanied by inflammation. Since regeneration of cardiac myocytes is limited, repair by fibrofatty replacement occurs. Several studies have implicated that desmosome dysfunction results in the delocalization and nuclear translocation of plakoglobin. As a result, competition between plakoglobin and beta-catenin will lead to the inhibition of Wnt/beta-catenin signaling, resulting in a shift from a myocyte fate towards an adipocyte fate of cells. The ryanodine receptor plays a crucial part in electromechanical coupling by control of release of calcium from the sarcoplasmic reticulum into the cytosol. Therefore, defects in this receptor could result in an imbalance of calcium homeostasis that might trigger cell death.

## Diseases
- Arrhythmogenic right ventricular cardiomyopathy (H00293)

## Related pathways
- Cardiac muscle contraction; Wnt signaling pathway; ECM-receptor interaction; Gap junction
